A KEGG organism pathway
Organism: Physeter macrocephalus (sperm whale) (Eukaryotes > Animals > Mammals > Artiodactyla)
The steps and any description are KEGG's general ones. This genome's genes are matched to them by orthology.

## Interactions and regulation (reference wiring, genes placed by orthology)
* Key: -> activation, -| inhibition, => induced expression, =| repressed expression, --- binding, -+- dissociation, ..> indirect effect, -/- lost interaction, ... state change.
* 4-Aminobutanoate -> GABRA4 group (GABRA4, GABRA2, GABRA3, GABRA1, GABRA5, GABRA6, GABRB3, GABRB1, GABRB2, GABRG1, GABRG2, GABRG3, GABRD, GABRE, GABRQ, GABRP, GABRR3, GABRR2, GABRR1, 102983355 [GABRA]); GABBR2/GABBR1
* GABBR2/GABBR1 -> GNAI2 group (GNAI2, GNAI1, GNAI3, GNB1, GNB2, GNB3, GNB4, GNB5, GNG2, GNG3, GNG4, GNG5, GNG7, GNG8, GNG10, GNG11, GNG14, GNG12, GNGT1, GNGT2, 112062012 [GNG5], 112064782 [GNG5])
* GNAI2 group -> KCNJ6
* Morphine sulfate (USP)/Morphine hydrochloride hydrate (JP19)/Morphine (BAN) -> OPRM1
* OPRM1 -> GNAI2 group
* GNAI2 group -> KCNJ3 group (KCNJ3, KCNJ6, KCNJ9, KCNJ5)
* GNAI2 group -| ADCY1 group (ADCY1, ADCY2, ADCY3, ADCY4, ADCY5, ADCY6, ADCY7, ADCY8, ADCY9); CACNA1A/CACNA1B
* ADCY1 group -> 3',5'-Cyclic AMP
* 3',5'-Cyclic AMP -> PRKACB/PRKACA
* GRK3 group (GRK3, GRK2, GRK4, GRK6, 114485015 [ADRBK], 102979868 [GRK4_5_6]) -> OPRM1 (phosphorylation)
* OPRM1 -> GNAS/102987258 [GNAS]/102988341 [GNAS]
* GNAI2 group -> ADCY1 group
* PRKACB/PRKACA -> GNAI2 group (phosphorylation)
* GNAS/102987258 [GNAS]/102988341 [GNAS] -> ADCY1 group
* Dopamine -> DRD1
* DRD1 -> GNAS/102987258 [GNAS]/102988341 [GNAS]
* ARRB1/ARRB2 --- OPRM1
* PRKCA/PRKCB/PRKCG -> ADCY1 group
* PRKCA/PRKCB/PRKCG -> GNAI2 group (phosphorylation)
* Adenosine -> 102995842 [ADORA1]

## Genes
* GRK3 (102978788): beta-adrenergic receptor kinase 2 [K00910; EC 2.7.11.15]
* GRK2 (102996848): beta-adrenergic receptor kinase 1 isoform X1 [K00910; EC 2.7.11.15]
* 114485015: beta-adrenergic receptor kinase 2-like [K00910; EC 2.7.11.15]
* PRKCA (102974888): protein kinase C alpha type [K02677; EC 2.7.11.13]
* DRD1 (102989391): D(1A) dopamine receptor [K04144]
* OPRM1 (102976521): mu-type opioid receptor isoform X1 [K04215]
* 102995842: adenosine receptor A1 [K04265]
* CACNA1A (102977865): voltage-dependent P/Q-type calcium channel subunit alpha-1A [K04344]
* PRKACB (102981091): cAMP-dependent protein kinase catalytic subunit beta isoform X1 [K04345; EC 2.7.11.11]
* PRKACA (102995361): cAMP-dependent protein kinase catalytic subunit alpha isoform X1 [K04345; EC 2.7.11.11]
* GNG14 (102976485): putative guanine nucleotide-binding protein G(I)/G(S)/G(O) subunit gamma-14 [K04347]
* GNG12 (112063854): guanine nucleotide-binding protein G(I)/G(S)/G(O) subunit gamma-12 [K04347]
* ARRB1 (102984518): beta-arrestin-1 [K04439]
* ARRB2 (102986742): beta-arrestin-2 isoform X1 [K04439]
* GNB1 (102986172): guanine nucleotide-binding protein G(I)/G(S)/G(T) subunit beta-1 [K04536]
* GNB2 (102975750): guanine nucleotide-binding protein G(I)/G(S)/G(T) subunit beta-2 [K04537]
* GNB4 (102990164): guanine nucleotide-binding protein subunit beta-4 [K04538]
* GNB5 (102995518): guanine nucleotide-binding protein subunit beta-5 isoform X1 [K04539]
* GNG3 (102975548): guanine nucleotide-binding protein G(I)/G(S)/G(O) subunit gamma-3 [K04540]
* GNG4 (102976421): guanine nucleotide-binding protein G(I)/G(S)/G(O) subunit gamma-4 [K04541]
* 112062012: guanine nucleotide-binding protein G(I)/G(S)/G(O) subunit gamma-5 [K04542]
* GNG5 (112063837): guanine nucleotide-binding protein G(I)/G(S)/G(O) subunit gamma-5 [K04542]
* 112064782: guanine nucleotide-binding protein G(I)/G(S)/G(O) subunit gamma-5 [K04542]
* GNG7 (112067655): guanine nucleotide-binding protein G(I)/G(S)/G(O) subunit gamma-7 [K04543]
* GNG8 (112067178): guanine nucleotide-binding protein G(I)/G(S)/G(O) subunit gamma-8 [K04544]
* GNG10 (102985729): guanine nucleotide-binding protein G(I)/G(S)/G(O) subunit gamma-10 [K04545]
* GNG11 (102994418): guanine nucleotide-binding protein G(I)/G(S)/G(O) subunit gamma-11 [K04546]
* GNGT1 (112066479): guanine nucleotide-binding protein G(T) subunit gamma-T1 [K04548]
* GNGT2 (112066563): LOW QUALITY PROTEIN: guanine nucleotide-binding protein G(I)/G(S)/G(O) subunit gamma-T2 [K04549]
* GABBR2 (102975766): gamma-aminobutyric acid type B receptor subunit 2 [K04615]
* GABBR1 (102993343): gamma-aminobutyric acid type B receptor subunit 1 isoform X3 [K04615]
* GNAI2 (102996618): guanine nucleotide-binding protein G(i) subunit alpha-2 [K04630]
* GNAI1 (102996666): guanine nucleotide-binding protein G(i) subunit alpha-1 [K04630]
* GNAI3 (102997009): guanine nucleotide-binding protein G(i) subunit alpha-3 [K04630]
* 102987258: guanine nucleotide-binding protein G(s) subunit alpha [K04632]
* 102988341: guanine nucleotide-binding protein G(s) subunit alpha [K04632]
* GNAS (102993267): guanine nucleotide-binding protein G(s) subunit alpha isoform X2 [K04632]
* CACNA1B (102983972): voltage-dependent N-type calcium channel subunit alpha-1B [K04849]
* KCNJ3 (102996655): G protein-activated inward rectifier potassium channel 1 [K04997]
* KCNJ5 (102977820): G protein-activated inward rectifier potassium channel 4 [K04999]
* KCNJ6 (102995845): G protein-activated inward rectifier potassium channel 2 [K05000]
* KCNJ9 (102981203): G protein-activated inward rectifier potassium channel 3 [K05002]
* GABRA4 (102973669): gamma-aminobutyric acid receptor subunit alpha-4 isoform X1 [K05175]
* 102983355: LOW QUALITY PROTEIN: gamma-aminobutyric acid receptor subunit alpha-5-like [K05175]
* GABRA2 (102984190): gamma-aminobutyric acid receptor subunit alpha-2 isoform X1 [K05175]
* GABRA3 (102991125): gamma-aminobutyric acid receptor subunit alpha-3 [K05175]
* GABRA1 (102992339): gamma-aminobutyric acid receptor subunit alpha-1 [K05175]
* GABRA5 (102994126): gamma-aminobutyric acid receptor subunit alpha-5 [K05175]
* GABRA6 (102996489): gamma-aminobutyric acid receptor subunit alpha-6 [K05175]
* GABRB3 (102973484): gamma-aminobutyric acid receptor subunit beta-3 [K05181]
* GABRB1 (102980778): gamma-aminobutyric acid receptor subunit beta-1 isoform X1 [K05181]
* GABRB2 (102996682): gamma-aminobutyric acid receptor subunit beta-2 isoform X1 [K05181]
* GABRD (102988911): gamma-aminobutyric acid receptor subunit delta isoform X1 [K05184]
* GABRE (102979985): gamma-aminobutyric acid receptor subunit epsilon [K05185]
* GABRG1 (102976176): gamma-aminobutyric acid receptor subunit gamma-1 [K05186]
* GABRG2 (102986773): gamma-aminobutyric acid receptor subunit gamma-2 isoform X1 [K05186]
* GABRG3 (102992547): gamma-aminobutyric acid receptor subunit gamma-3 [K05186]
* GABRP (102985185): gamma-aminobutyric acid receptor subunit pi [K05189]
* GABRR3 (102979171): LOW QUALITY PROTEIN: gamma-aminobutyric acid receptor subunit rho-3 [K05190]
* GABRR2 (102993642): gamma-aminobutyric acid receptor subunit rho-2 [K05190]
* GABRR1 (102993925): gamma-aminobutyric acid receptor subunit rho-1 [K05190]
* GABRQ (102978804): gamma-aminobutyric acid receptor subunit theta [K05192]
* GNB3 (102982318): guanine nucleotide-binding protein G(I)/G(S)/G(T) subunit beta-3 [K07825]
* GNG2 (102981323): guanine nucleotide-binding protein G(I)/G(S)/G(O) subunit gamma-2 isoform X2 [K07826]
* ADCY1 (102981199): adenylate cyclase type 1 [K08041; EC 4.6.1.1]
* ADCY2 (102991224): adenylate cyclase type 2 [K08042; EC 4.6.1.1]
* ADCY3 (102989136): adenylate cyclase type 3 isoform X3 [K08043; EC 4.6.1.1]
* ADCY4 (102985820): adenylate cyclase type 4 isoform X1 [K08044; EC 4.6.1.1]
* ADCY5 (102983319): adenylate cyclase type 5 [K08045; EC 4.6.1.1]
* ADCY6 (102986152): adenylate cyclase type 6 isoform X1 [K08046; EC 4.6.1.1]
* ADCY7 (102985075): adenylate cyclase type 7 isoform X4 [K08047; EC 4.6.1.1]
* ADCY8 (102975211): adenylate cyclase type 8 [K08048; EC 4.6.1.1]
* ADCY9 (102995803): adenylate cyclase type 9 [K08049; EC 4.6.1.1]
* 102979868: G protein-coupled receptor kinase 5 [K08291; EC 2.7.11.16]
* GRK4 (102988242): G protein-coupled receptor kinase 4 isoform X2 [K08291; EC 2.7.11.16]
* GRK6 (102988311): G protein-coupled receptor kinase 6 isoform X1 [K08291; EC 2.7.11.16]
* 102986245: cAMP-specific 3',5'-cyclic phosphodiesterase 4A isoform X1 [K13293; EC 3.1.4.53]
* PDE4B (102986887): cAMP-specific 3',5'-cyclic phosphodiesterase 4B isoform X1 [K13293; EC 3.1.4.53]
* PDE4C (102992792): cAMP-specific 3',5'-cyclic phosphodiesterase 4C [K13293; EC 3.1.4.53]
* PDE4D (102994385): cAMP-specific 3',5'-cyclic phosphodiesterase 4D isoform X9 [K13293; EC 3.1.4.53]
* PDE3B (102986230): cGMP-inhibited 3',5'-cyclic phosphodiesterase 3B isoform X1 [K13296; EC 3.1.4.17]
* PDE11A (102981674): dual 3',5'-cyclic-AMP and -GMP phosphodiesterase 11A [K13298; EC 3.1.4.17, 3.1.4.35]
* 102982019: dual specificity calcium/calmodulin-dependent 3',5'-cyclic nucleotide phosphodiesterase 1B [K13755; EC 3.1.4.17]
* PDE1A (102989661): dual specificity calcium/calmodulin-dependent 3',5'-cyclic nucleotide phosphodiesterase 1A isoform X1 [K13755; EC 3.1.4.17]
* PDE1C (102991688): LOW QUALITY PROTEIN: dual specificity calcium/calmodulin-dependent 3',5'-cyclic nucleotide phosphodiesterase 1C [K13755; EC 3.1.4.17]
* SLC32A1 (102995853): vesicular inhibitory amino acid transporter [K15015]
* PDE2A (102984013): cGMP-dependent 3',5'-cyclic phosphodiesterase isoform X2 [K18283; EC 3.1.4.17]
* PDE7B (102983176): cAMP-specific 3',5'-cyclic phosphodiesterase 7B isoform X1 [K18436; EC 3.1.4.53]
* PDE7A (102988170): high affinity cAMP-specific 3',5'-cyclic phosphodiesterase 7A isoform X1 [K18436; EC 3.1.4.53]
* PDE8B (102979718): high affinity cAMP-specific and IBMX-insensitive 3',5'-cyclic phosphodiesterase 8B isoform X1 [K18437; EC 3.1.4.53]
* PDE8A (102991676): high affinity cAMP-specific and IBMX-insensitive 3',5'-cyclic phosphodiesterase 8A isoform X1 [K18437; EC 3.1.4.53]
* 112062704: LOW QUALITY PROTEIN: high affinity cAMP-specific and IBMX-insensitive 3',5'-cyclic phosphodiesterase 8A-like [K18437; EC 3.1.4.53]
* PDE10A (102989553): LOW QUALITY PROTEIN: cAMP and cAMP-inhibited cGMP 3',5'-cyclic phosphodiesterase 10A [K18438; EC 3.1.4.17, 3.1.4.35]
* PDE3A (102989992): cGMP-inhibited 3',5'-cyclic phosphodiesterase 3A [K19021; EC 3.1.4.17]
* PRKCB (102974383): protein kinase C beta type [K19662; EC 2.7.11.13]
* PRKCG (102983841): protein kinase C gamma type [K19663; EC 2.7.11.13]

The pathway described above: Morphine addiction - Physeter macrocephalus (sperm whale)
KEGG pathway pcad05032
Class: Human Diseases > Substance dependence
